DTDP-L-rhamnose biosynthesis in Jeotgalibaca dankookensis

Class: Carbohydrate biosynthesis. Proteins placed by automatic annotation (unreviewed entries).

Member: dTDP-4-dehydrorhamnose 3,5-epimerase (EC 5.1.3.13). Genes: rfbC (BW727_100258, A0A1S6IMA9)
  dTDP-4-dehydro-6-deoxy-alpha-D-glucose = dTDP-4-dehydro-beta-L-rhamnose [RHEA:16969]
Other members. Genes: strL (BW727_100260, A0A1S6IM82)
